Disease: Waardenburg Syndrome Type 2
Species: Mus musculus
Database: Rat Genome Database disease ontology annotations
Identifier: DOID:9002843
Synonyms: WS2
Parent terms: is a Waardenburg syndrome
Child terms with annotated genes: Waardenburg syndrome type 2A (1); Waardenburg syndrome type 2E (2); Waardenburg Syndrome Type 2F (2)
Evidence codes: ISO sequence orthology

Genes annotated directly (2):
- Nrl (neural retina leucine zipper gene): ISO from ClinVar PMID:25741868
- Mitf (melanogenesis associated transcription factor): ISO from ClinVar PMID:15284851

Further genes annotated to more specific terms (3):
Kitl, Mtfmt, Sox10
